DNA replication in Acanthopleuribacter pedis

Class: Genetic information processing. Proteins placed by automatic annotation (unreviewed entries).

Member: ribonucleoside-diphosphate reductase (EC 1.17.4.1). Genes: J3U88_20030 (A0A8J7U3T6), J3U88_20025 (A0A8J7U4L9)
  a 2'-deoxyribonucleoside 5'-diphosphate + [thioredoxin]-disulfide + H2O = a ribonucleoside 5'-diphosphate + [thioredoxin]-dithiol [RHEA:23252]
